CRISPR-Cas system in Candidatus Accumulibacter similis

Genome GCA_013347225.1 (Betaproteobacteria); 10 of 46 orthologous groups present.

- Cas3, CRISPR-Cas type I system-associated endonuclease/helicase Cas3 (COG1203): HT579_01080 (QKS27682.1, 774 aa), HT579_15975 (QKS30282.1, 794 aa)
- Cas2, CRISPR/Cas system-associated endoribonuclease Cas2 (COG1343): HT579_01110 (QKS27688.1, 96 aa), HT579_13040 (QKS29755.1, 93 aa), HT579_13045 (QKS29756.1, 97 aa)
- Cas4, CRISPR/Cas system-associated exonuclease Cas4, RecB family (COG1468): HT579_01100 (QKS27686.1, 207 aa)
- Cas1, CRISPR-Cas system-associated integrase Cas1 (COG1518): HT579_01105 (QKS27687.1, 342 aa), HT579_13035 (QKS29754.1, 73 aa)
- Csa3, CRISPR-associated protein Csa3, CARF domain (COG3415): HT579_04130 (QKS31493.1, 340 aa), HT579_08655 (QKS31578.1, 358 aa), HT579_15660 (QKS31665.1, 341 aa)
- Cas7, CRISPR-Cas system type I effector complex subunit Cas7,  RAMP superfamily (COG3649): HT579_01095 (QKS27685.1, 350 aa)
- Cas8c, CRISPR-Cas system type I-C effector complex large subunit Cas8c (COG5941): HT579_01090 (QKS27684.1, 588 aa)
- Cas8g1, CRISPR-Cas system type I-G effector complex large subunit Cas8g1 (COG5944): HT579_15970 (QKS30281.1, 287 aa)
- Csb1gr7, CRISPR-Cas system type I-G effector complex subunit Csb1, RAMP superfamily Cas7 group (COG5945): HT579_15985 (QKS30284.1, 365 aa)
- Csb5gr5, CRISPR-Cas system type I-G effector complex subunit Csb5, RAMP superfamily Cas5 group (COG5946): HT579_15980 (QKS30283.1, 434 aa)
Not found in this genome: Csm5 (COG1332), Cmr4 (COG1336), Csm3 (COG1337), Cas10 (COG1353), Cmr1 (COG1367), Csm2 (COG1421), Csx1 (COG1517), Csm4 (COG1567), Cas6 (COG1583), Cmr6 (COG1604), Cas5 (COG1688), Cmr3 (COG1769), Cas7 (COG1857), Cas3 (COG2254), Cmr5 (COG3337), Cas9 (COG3513), Csm6 (COG4006), Cas4 (COG4343), Cas6a (COG5551), Cas10d (COG5930), Cas12a (COG5931), Cas3f (COG5932), Cas5f (COG5933), Cas6e (COG5934), Cas6f (COG5935), Cas7f (COG5936), Cas8a4 (COG5937), Cas8b1 (COG5938), Cas8b2 (COG5939), Cas8b3 (COG5940), Cas8e (COG5942), Cas8f (COG5943), Csc1gr5 (COG5947), Csc2gr7 (COG5948), Cse2gr11 (COG5949), Csx10gr5 (COG5950)
